One subsystem of KBase model GCF_000317515.1, a genome-scale metabolic model of Allocoleopsis franciscana PCC 7113: 4 reactions and 8 genes.
The model file names no subsystems; reactions are grouped by the subsystem or pathway that their identifiers have in BiGG, VMH, KEGG or MetaCyc, so a group may be only a fragment of its pathway.

1. ATP:D-tagatose-6-phosphate 1-phosphotransferase, EC 2.7.1.11, 2.7.1.144, 2.7.1.56
   ATP + D-Tagatose 6-phosphate <-> ADP + H+ + D-Tagatose 1,6-biphosphate  (cytosol)
   Genes: MIC7113_RS14850 and MIC7113_RS25075
   KEGG R03236

2. UDPglucose 4-epimerase, EC 5.1.3.2
   UDP-glucose <-> UDP-galactose  (cytosol)
   Genes: MIC7113_RS05980 and MIC7113_RS18425 and MIC7113_RS19925
   KEGG R00291

3. UTP:alpha-D-galactose-1-phosphate uridylyltransferase, EC 2.7.7.10
   UTP + D-Galactose 1-phosphate <-> PPi + UDP-galactose  (cytosol)
   Genes: MIC7113_RS21615 and MIC7113_RS14120
   KEGG R00502

4. ATP:D-galactose 1-phosphotransferase, EC 2.7.1.6
   ATP + Galactose <-> ADP + H+ + D-Galactose 1-phosphate  (cytosol)
   Genes: MIC7113_RS21625
   KEGG R01092

Subsystem: Galactose metabolism